Beta-alanine metabolism in Eggerthella lenta 19C
Subsystem of AGORA2 Eggerthella lenta 19C, a genome-scale metabolic model of Eggerthella lenta 19C, version 2.01. It holds 6 reactions and 10 genes.

- 4-Aminobutanal + Water + Nicotinamide adenine dinucleotide -> 4-Aminobutanoate + 2 proton + Nicotinamide adenine dinucleotide - reduced in the cytosol. Aminobutyraldehyde Dehydrogenase (EC 1.2.1.-, 1.2.1.19, 1.2.1.3), encoded by (Eggerthella_lenta_19C.CDS.1889_CDS or Eggerthella_lenta_19C.CDS.1889) or (Eggerthella_lenta_19C.CDS.1611 or Eggerthella_lenta_19C.CDS.1611_CDS).
- 4-Aminobutanal + Water + Nicotinamide adenine dinucleotide phosphate <-> 4-Aminobutanoate + 2 proton + Nicotinamide adenine dinucleotide phosphate - reduced in the cytosol. 4-Aminobutyraldehyde:nad[c]+ oxidoreductase (EC 1.2.1.3), encoded by Eggerthella_lenta_19C.CDS.1889_CDS or Eggerthella_lenta_19C.CDS.1889.
- L-aspartate + proton -> beta-alanine + Carbon dioxide in the cytosol. Aspartate 1-Decarboxylase (EC 4.1.1.11, 4.1.1.15), encoded by Eggerthella_lenta_19C.CDS.2297 or Eggerthella_lenta_19C.CDS.2297_CDS.
- Water + N-Acetyl-beta-alanine <-> Acetate + beta-alanine in the cytosol. N-Acetyl-beta-alanine amidohydrolase, encoded by Eggerthella_lenta_19C.CDS.2092_CDS or Eggerthella_lenta_19C.CDS.2092.
- beta-Alanyl-CoA <-> proton + Ammonium + acryloyl-CoA(4-) in the cytosol. beta-Alanyl-CoA cmmonia-lyase, encoded by Eggerthella_lenta_19C.CDS.915 or Eggerthella_lenta_19C.CDS.915_CDS.
- beta-Aminopropion aldehyde + Water + Nicotinamide adenine dinucleotide -> beta-alanine + 2 proton + Nicotinamide adenine dinucleotide - reduced in the cytosol. Beta-Aminopropion Aldehyde:NAD+ Oxidoreductase, encoded by Eggerthella_lenta_19C.CDS.1889 or Eggerthella_lenta_19C.CDS.1889_CDS.